Gluconeogenesis in Bombilactobacillus mellis

Class: Carbohydrate biosynthesis. Proteins placed by automatic annotation (unreviewed entries).

Member: fructose-bisphosphatase (EC 3.1.3.11). Genes: fbp (JG29_05800, A0A0F4KRV5)
  beta-D-fructose 1,6-bisphosphate + H2O = beta-D-fructose 6-phosphate + phosphate [RHEA:11064]
Member: glucose-6-phosphate isomerase (EC 5.3.1.9). Genes: pgi (JG29_11040, A0A0F4KPU6)
  alpha-D-glucose 6-phosphate = beta-D-fructose 6-phosphate [RHEA:11816]
Member: triose-phosphate isomerase (EC 5.3.1.1). Genes: tpiA (JG29_11480, V5T6L9)
  D-glyceraldehyde 3-phosphate = dihydroxyacetone phosphate [RHEA:18585]
